EMBL GEMs Roseomonas rosea DSM 14916: Lipids
Organism: Roseomonas rosea DSM 14916
5 reactions and 3 genes.
The model file names no subsystems; reactions are grouped by the subsystem or pathway that their identifiers have in BiGG, VMH, KEGG or MetaCyc, so a group may be only a fragment of its pathway.

1. Acetyl CoA C acyltransferase  decanoyl CoA (ACACT5r_1), EC 2.3.1.16
   Acetyl-CoA + Decanoyl CoA <-> 3-Oxododecanoyl-CoA + Coenzyme A  (cytosol)

2. Acetyl CoA C acyltransferase  dodecanoyl CoA (ACACT6r_1)
   Acetyl-CoA + Dodecanoyl CoA n C120CoA <-> 3-Oxotetradecanoyl-CoA + Coenzyme A  (cytosol)

3. Acyl CoA dehydrogenase  2 methylbutnoyl CoA (ACOAD20), EC 1.3.99.2
   O2 + 2 2-Methylbutanoyl-CoA -> 2 H2O + 2 Trans-2-Methylbut-2-enoyl-CoA  (cytosol)
   Genes: WP_073135279.1 or WP_073137839.1

4. Acyl CoA dehydrogenase  decanoyl CoA (ACOAD4_1), EC 1.1.1, 1.3.99.3
   Nicotinamide adenine dinucleotide + Decanoyl CoA <-> Trans-Dec-2-enoyl-CoA + H+ + Nicotinamide adenine dinucleotide - reduced  (cytosol)
   Genes: WP_073136507.1

5. Acyl CoA dehydrogenase  dodecanoyl CoA (ACOAD5_1)
   Nicotinamide adenine dinucleotide + Dodecanoyl CoA n C120CoA <-> H+ + Nicotinamide adenine dinucleotide - reduced + Trans Dodec 2 enoyl CoA  (cytosol)
   Genes: WP_073136507.1